MapMan bin: Phytohormone action > signalling peptides > NCRP (non-cysteine-rich-peptide) category > TDL-peptide activity > TDL-peptide receptor (EMS1/MSP1)
Species: Hordeum vulgare
Database: MapMan bin assignment (PLAZA 5.0)
Identifier: 11.10.1.7.2
Parent bin: Phytohormone action > signalling peptides > NCRP (non-cysteine-rich-peptide) category > TDL-peptide activity

Genes assigned to this bin (2):
- Horvu_MOREX_3H01G582200
- Horvu_MOREX_6H01G223600
